A KEGG organism pathway
Organism: Chlamydotis macqueenii (Macqueen's bustard) (Eukaryotes > Animals > Birds > other Neoaves)
Genes are placed on KEGG's reference pathway by orthology. The organism may not use every step.

[Interactions and regulation (reference wiring, genes placed by orthology)]
HRAS/KRAS/NRAS activates RAF1.
RAF1 activates MAP2K1/MAP2K2 by phosphorylation.
MAP2K1/MAP2K2 activates MAPK1 by phosphorylation.
MAPK1 activates PLA2G4F group (PLA2G4F, PLA2G4A, 104479676 [PLA2G4], 104479677 [PLA2G4], 104479783 [PLA2G4], 104487005 [PLA2G4], 104487006 [PLA2G4], 104477947 [PLA2G4], 104477948 [PLA2G4]).
VEGFA activates KDR.
KDR activates PLCG1/PLCG2/104477730 [PLCG1], PXN, CDC42 and PIK3CA group (PIK3CA, PIK3CD, PIK3CB, PIK3R3, PIK3R1).
PLCG1/PLCG2/104477730 [PLCG1] activates PPP3CC group (PPP3CC, PPP3CA, PPP3CB, PPP3R1) and PLA2G4F group via Calcium cation.
PLCG1/PLCG2/104477730 [PLCG1] activates PRKCA via Diacylglycerol.
PRKCA activates RAF1.
PPP3CC group activates NFATC2 by dephosphorylation.
NFATC2 induces expression of PTGS2.
PIK3CA group activates RAC1/RAC2/RAC3 and AKT1/AKT3 via Phosphatidylinositol-3,4,5-trisphosphate.
AKT1/AKT3 inhibits CASP9 by phosphorylation.
CDC42 activates MAPK13 group (MAPK13, MAPK14, MAPK11, MAPK12).
MAPK13 group activates MAPKAPK3 by phosphorylation.

[Genes]
VEGFA (104483226): vascular endothelial growth factor A [K05448]
KDR (104484700): LOW QUALITY PROTEIN: vascular endothelial growth factor receptor 2 [K05098; EC 2.7.10.1]
PLCG1 (104480418): 1-phosphatidylinositol 4,5-bisphosphate phosphodiesterase gamma-1 [K01116; EC 3.1.4.11]
104477730: 1-phosphatidylinositol 4,5-bisphosphate phosphodiesterase gamma-1-like [K01116; EC 3.1.4.11]
PLCG2 (104486418): 1-phosphatidylinositol 4,5-bisphosphate phosphodiesterase gamma-2 [K05859; EC 3.1.4.11]
PRKCA (104477497): protein kinase C alpha type [K02677; EC 2.7.11.13]
HRAS (104487373): GTPase HRas [K02833]
KRAS (104475393): GTPase KRas isoform X1 [K07827]
NRAS (104480086): GTPase NRas [K07828]
RAF1 (104477214): RAF proto-oncogene serine/threonine-protein kinase isoform X1 [K04366; EC 2.7.11.1]
MAP2K1 (104484433): dual specificity mitogen-activated protein kinase kinase 1 [K04368; EC 2.7.12.2]
MAP2K2 (104480033): dual specificity mitogen-activated protein kinase kinase 2 [K04369; EC 2.7.12.2]
MAPK1 (104486553): mitogen-activated protein kinase 1 [K04371; EC 2.7.11.24]
PLA2G4F (104478126): cytosolic phospholipase A2 zeta [K16342; EC 3.1.1.4]
104479676: cytosolic phospholipase A2 epsilon-like [K16342; EC 3.1.1.4]
104479677: cytosolic phospholipase A2 epsilon-like [K16342; EC 3.1.1.4]
104479783: cytosolic phospholipase A2 beta-like [K16342; EC 3.1.1.4]
PLA2G4A (104486295): cytosolic phospholipase A2 [K16342; EC 3.1.1.4]
104487005: cytosolic phospholipase A2 epsilon-like [K16342; EC 3.1.1.4]
104487006: cytosolic phospholipase A2 epsilon-like [K16342; EC 3.1.1.4]
104477947: cytosolic phospholipase A2 epsilon-like [K16342; EC 3.1.1.4]
104477948: cytosolic phospholipase A2 epsilon-like [K16342; EC 3.1.1.4]
PPP3CC (104485953): serine/threonine-protein phosphatase 2B catalytic subunit gamma isoform [K04348; EC 3.1.3.16]
PPP3CA (104474009): serine/threonine-protein phosphatase 2B catalytic subunit alpha isoform [K04348; EC 3.1.3.16]
PPP3CB (104482876): serine/threonine-protein phosphatase 2B catalytic subunit beta isoform isoform X1 [K04348; EC 3.1.3.16]
PPP3R1 (104479993): calcineurin subunit B type 1 [K06268]
NFATC2 (104478579): nuclear factor of activated T-cells, cytoplasmic 2 [K17332]
PTGS2 (104473824): prostaglandin G/H synthase 2 isoform X1 [K11987; EC 1.14.99.1]
PXN (104485177): paxillin [K05760]
CDC42 (104476901): cell division control protein 42 homolog isoform X1 [K04393]
MAPK13 (104484690): mitogen-activated protein kinase 13 isoform X1 [K04441; EC 2.7.11.24]
MAPK14 (104484691): mitogen-activated protein kinase 14 [K04441; EC 2.7.11.24]
MAPK11 (104476042): mitogen-activated protein kinase 11 [K04441; EC 2.7.11.24]
MAPK12 (104481863): mitogen-activated protein kinase 12 [K04441; EC 2.7.11.24]
MAPKAPK3 (104486084): MAP kinase-activated protein kinase 3 [K04444; EC 2.7.11.1]
PIK3CA (104478657): phosphatidylinositol 4,5-bisphosphate 3-kinase catalytic subunit alpha isoform [K00922; EC 2.7.1.153]
PIK3CD (104487224): LOW QUALITY PROTEIN: phosphatidylinositol 4,5-bisphosphate 3-kinase catalytic subunit delta isoform [K00922; EC 2.7.1.153]
PIK3CB (104482796): phosphatidylinositol 4,5-bisphosphate 3-kinase catalytic subunit beta isoform [K00922; EC 2.7.1.153]
PIK3R3 (104478394): phosphatidylinositol 3-kinase regulatory subunit gamma [K02649]
PIK3R1 (104478819): phosphatidylinositol 3-kinase regulatory subunit alpha isoform X1 [K02649]
RAC1 (104478734): ras-related C3 botulinum toxin substrate 1 [K04392]
RAC2 (104477102): ras-related C3 botulinum toxin substrate 2 [K07860]
RAC3 (104475947): ras-related C3 botulinum toxin substrate 3 [K07861]
AKT1 (104485389): RAC-alpha serine/threonine-protein kinase [K04456; EC 2.7.11.1]
AKT3 (104481650): RAC-gamma serine/threonine-protein kinase isoform X1 [K04456; EC 2.7.11.1]
CASP9 (104487415): caspase-9 [K04399; EC 3.4.22.62]

[Compounds on the reference map, across all species]
Calcium cation; Diacylglycerol; Nitric oxide; D-myo-Inositol 1,4,5-trisphosphate; Prostaglandin I2; Phosphatidylinositol-3,4,5-trisphosphate

Name of this pathway: VEGF signaling pathway - Chlamydotis macqueenii (Macqueen's bustard)
KEGG pathway cmac04370
Class: Environmental Information Processing > Signal transduction

There is now much evidence that VEGFR-2 is the major mediator of VEGF-driven responses in endothelial cells and it is considered to be a crucial signal transducer in both physiologic and pathologic angiogenesis. The binding of VEGF to VEGFR-2 leads to a cascade of different signaling pathways, resulting in the up-regulation of genes involved in mediating the proliferation and migration of endothelial cells and promoting their survival and vascular permeability. For example, the binding of VEGF to VEGFR-2 leads to dimerization of the receptor, followed by intracellular activation of the PLCgamma;PKC-Raf kinase-MEK-mitogen-activated protein kinase (MAPK) pathway and subsequent initiation of DNA synthesis and cell growth, whereas activation of the phosphatidylinositol 3' -kinase (PI3K)-Akt pathway leads to increased endothelial-cell survival. Activation of PI3K, FAK, and p38 MAPK is implicated in cell migration signaling.

[Related pathways]
Arachidonic acid metabolism; MAPK signaling pathway; Calcium signaling pathway; Focal adhesion
